AGORA2 Salmonella enterica subsp enterica serovar Agona str 01 O 05: Urea cycle
Organism: Salmonella enterica subsp enterica serovar Agona str 01 O 05
8 reactions and 25 genes.

- Acetyl-CoA + L-glutamate => N-acetyl-L-glutamate(2-) + CoA + H+ in the cytosol. N-acetylglutamate synthase (EC 2.3.1.1), encoded by SA01_RS07875.
- N(2)-acetyl-L-ornithine + H2O <=> Acetate + Ornithine in the cytosol. Acetylornithine deacetylase, reversible (EC 3.5.1.14, 3.5.1.16), encoded by (SA01_RS21575 or WP_000789870.1) or WP_001277822.1 or (SA01_RS18210 or WP_000090082.1).
- L-arginine + Glycine <=> guanidinoacetic acid + Ornithine in the cytosol. Glycine Amidinotransferase, Cytosolic (EC 2.1.4.1), encoded by SA01_RS21555 or SA01_RS23420 or WP_000130175.1 or SA01_RS12125.
- Carbamoyl phosphate + Ornithine <=> L-citrulline + H+ + phosphate in the cytosol. ornithine carbamoyltransferase (EC 2.1.3.3), encoded by WP_000103041.1 or WP_000237031.1 or SA01_RS25785 or SA01_RS25805.
- H+ + Ornithine => CO2 + Putrescine in the cytosol. Ornithine Decarboxylase (EC 4.1.1.17), encoded by (WP_001292402.1 or WP_000839737.1 or SA01_RS08470 or SA01_RS18740) or (SA01_RS12830 or SA01_RS07985 or WP_000056587.1 or WP_000132306.1).
- S-Adenosylmethioninamine + Putrescine => 5-Methylthioadenosine + H+ + Spermidine in the cytosol. Spermidine Synthase (EC 2.5.1.16), encoded by SA01_RS25275.
- 2-acetamido-5-oxopentanoate + NADP+ + phosphate <=> N-acetyl-L-gamma-glutamyl phosphate(3-) + H+ + NADPH in the cytosol. N-acetyl-g-glutamyl-phosphate reductase (EC 1.2.1.38), encoded by WP_000935332.1 or SA01_RS21580.
- L-Glutamate 5-semialdehyde => 1-Pyrroline-5-carboxylate + H2O + H+ in the cytosol. L-Glutamate 5-Semialdehyde Dehydratase (Spontaneous), no gene assigned.